# Phenylalanine, tyrosine and tryptophan biosynthesis - Limosilactobacillus mucosae
KEGG pathway lmu00400
Organism: Limosilactobacillus mucosae (Prokaryotes > Bacteria > Bacilli > Limosilactobacillus)
Genes are placed on KEGG's reference pathway by orthology. The organism may not use every step.
Class: Metabolism > Amino acid metabolism

## Shikimate pathway, phosphoenolpyruvate + erythrose-4P => chorismate (module M00022, partly present)
Step 1: Phosphoenolpyruvate + D-Erythrose 4-phosphate => 2-Dehydro-3-deoxy-D-arabino-heptonate 7-phosphate. Phosphoenolpyruvate + D-Erythrose 4-phosphate + H2O <=> 2-Dehydro-3-deoxy-D-arabino-heptonate 7-phosphate + Orthophosphate (R01826, EC 2.5.1.54). Catalysed by 3-deoxy-7-phosphoheptulonate synthase: LBLM1_08885.
Step 2: 2-Dehydro-3-deoxy-D-arabino-heptonate 7-phosphate => 3-Dehydroquinate. 2-Dehydro-3-deoxy-D-arabino-heptonate 7-phosphate <=> 3-Dehydroquinate + Orthophosphate (R03083, EC 4.2.3.4). Catalysed by 3-dehydroquinate synthase: LBLM1_08890.
Step 3: 3-Dehydroquinate <=> 3-Dehydroshikimate. 3-Dehydroquinate <=> 3-Dehydroshikimate + H2O (R03084, EC 4.2.1.10). Catalysed by 3-dehydroquinate dehydratase I: LBLM1_09155.
Step 4: 3-Dehydroshikimate <=> Shikimate. Reaction R02413. No gene is listed for this step.
Step 5: Shikimate => Shikimate 3-phosphate. ATP + Shikimate <=> ADP + Shikimate 3-phosphate (R02412, EC 2.7.1.71). Catalysed by shikimate kinase: LBLM1_04955, LBLM1_05200.
Step 6: Shikimate 3-phosphate <=> 5-O-(1-Carboxyvinyl)-3-phosphoshikimate. Phosphoenolpyruvate + Shikimate 3-phosphate <=> Orthophosphate + 5-O-(1-Carboxyvinyl)-3-phosphoshikimate (R03460, EC 2.5.1.19). Catalysed by 3-phosphoshikimate 1-carboxyvinyltransferase: LBLM1_05190.
Step 7: 5-O-(1-Carboxyvinyl)-3-phosphoshikimate => Chorismate. 5-O-(1-Carboxyvinyl)-3-phosphoshikimate <=> Chorismate + Orthophosphate (R01714, EC 4.2.3.5). Catalysed by chorismate synthase: LBLM1_05185.

## Phenylalanine biosynthesis, chorismate => phenylpyruvate => phenylalanine (module M00024, partly present)
Step 1: Chorismate <=> Prephenate (R01715, EC 5.4.99.5). Catalysed by chorismate mutase: LBLM1_05180; chorismate mutase / prephenate dehydratase: LBLM1_01035.
Step 2: Prephenate => Phenylpyruvate. Prephenate <=> Phenylpyruvate + H2O + CO2 (R01373, EC 4.2.1.51). Catalysed by chorismate mutase / prephenate dehydratase: LBLM1_01035.
Step 3: Phenylpyruvate <=> L-Phenylalanine. L-Phenylalanine + 2-Oxoglutarate <=> Phenylpyruvate + L-Glutamate (R00694, EC 2.6.1.9). Catalysed by histidinol-phosphate aminotransferase: LBLM1_07580.

## Further reactions
  3-(4-Hydroxyphenyl)pyruvate <=> L-Tyrosine. L-Tyrosine + 2-Oxoglutarate <=> 3-(4-Hydroxyphenyl)pyruvate + L-Glutamate (R00734, EC 2.6.1.9). Catalysed by histidinol-phosphate aminotransferase: LBLM1_07580.
  L-Arogenate => L-Phenylalanine. L-Arogenate <=> L-Phenylalanine + H2O + CO2 (R00691, EC 4.2.1.51). Catalysed by chorismate mutase / prephenate dehydratase: LBLM1_01035.

## Compounds on the reference map, across all species
Phosphoenolpyruvate; L-Tryptophan; L-Phenylalanine; L-Tyrosine; Anthranilate; 5-Phospho-alpha-D-ribose 1-diphosphate; Phenylpyruvate; 3,4-Dihydroxybenzoate; Chorismate; Prephenate; D-Erythrose 4-phosphate; Quinate; D-Fructose 1,6-bisphosphate; L-Aspartate 4-semialdehyde; Indole; Shikimate; 3-Hydroxybenzoate; L-Arogenate; 3-Dehydroquinate; D-Fructose 1-phosphate; 3-(4-Hydroxyphenyl)pyruvate; 5-O-(1-Carboxyvinyl)-3-phosphoshikimate; 1-(2-Carboxyphenylamino)-1-deoxy-D-ribulose 5-phosphate; 3-Dehydroshikimate; Shikimate 3-phosphate; Indoleglycerol phosphate; N-(5-Phospho-D-ribosyl)anthranilate; 2-Dehydro-3-deoxy-D-arabino-heptonate 7-phosphate; 6-Deoxy-5-ketofructose 1-phosphate; 2-Amino-3,7-dideoxy-D-threo-hept-6-ulosonic acid; L-Homophenylalanine; 2-Oxo-4-phenylbutyric acid; 2-Benzylmalic acid; 3-Benzylmalic acid; (4R,5R)-4,5-Dihydroxycyclohexa-1(6),2-diene-1-carboxylate

## Related pathways
  Glycolysis / Gluconeogenesis; Pentose phosphate pathway; Ubiquinone and other terpenoid-quinone biosynthesis; Tyrosine metabolism; Phenylalanine metabolism; Benzoate degradation; Tryptophan metabolism; Folate biosynthesis
